EMBL GEMs Rhodobacter capsulatus SB 1003: Murein Biosynthesis
Organism: Rhodobacter capsulatus SB 1003
11 reactions and 10 genes.
The model file names no subsystems; reactions are grouped by the subsystem or pathway that their identifiers have in BiGG, VMH, KEGG or MetaCyc, so a group may be only a fragment of its pathway.

- H2O + Two linked disacharide pentapeptide and tripeptide murein units (uncrosslinked, middle of chain) → D-Alanine + Two linked disacharide tetrapeptide and tripeptide murein units (uncrosslinked, middle of chain) in the periplasm. Murein D,D-carboxypeptidase (murein5p3p) (periplasm) (EC 3.4.16.4), encoded by WP_013066902.1 or RCAP_RS06255 [WP_013066988_1] or dacB [WP_013068336_1].
- 2 Undecaprenyl-diphospho-N-acetylmuramoyl-(N-acetylglucosamine)-L-ala-D-glu-meso-2,6-diaminopimeloyl-D-ala-D-ala [cytosol] → 2 H+ [cytosol] + 2 Undecaprenyl diphosphate [cytosol] + Two linked disacharide pentapeptide murein units (uncrosslinked, middle of chain) [periplasm]. Murein polymerizing transglycosylase, encoded by RCAP_RS10705 [WP_013067871_1] or RCAP_RS11760 [WP_013068089_1] or RCAP_RS16765 [WP_013069084_1] or pbpC [WP_013069146_1] or (murJ [WP_013066212_1] and pbpC [WP_013069146_1]).
- Two linked disacharide pentapeptide murein units (uncrosslinked, middle of chain) → D-Alanine + Two disacharide linked murein units, pentapeptide crosslinked tetrapeptide (A2pm->D-ala) (middle of chain) in the periplasm. Murein crosslinking transpeptidase 1A:(A2pm->D-ala) (periplasm), encoded by mrdA [WP_013066544_1] or RCAP_RS16765 [WP_013069084_1].
- H2O + Two disacharide linked murein units, pentapeptide crosslinked tetrapeptide (A2pm->D-ala) (middle of chain) → D-Alanine + Two disacharide linked murein units, tetrapeptide corsslinked tetrapeptide (A2pm->D-ala) (middle of chain) in the periplasm. Murein D,D-carboxypeptidase (murein5px4p) (periplasm) (EC 3.4.16.4), encoded by WP_013066902.1 or RCAP_RS06255 [WP_013066988_1] or dacB [WP_013068336_1].
- Two linked disacharide pentapeptide murein units (uncrosslinked, middle of chain) → D-Alanyl-D-alanine + Two disacharide linked murein units, pentapeptide corsslinked tripeptide (A2pm->A2pm) (middle of chain) in the periplasm. Murein crosslinking transpeptidase 1B:(A2pm->A2pm) (periplasm), encoded by mrdA [WP_013066544_1] or RCAP_RS16765 [WP_013069084_1].
- H2O + Two disacharide linked murein units, pentapeptide corsslinked tripeptide (A2pm->A2pm) (middle of chain) → D-Alanyl-D-alanine + Two disacharide linked murein units, tripeptide crosslinked tripeptide (A2pm->A2pm) (middle of chain) in the periplasm. Murein L,D-carboxypeptidase (murein5px3p) (periplasm) (EC 3.4.17.13), no gene assigned.
- H2O + Two linked disacharide pentapeptide murein units (uncrosslinked, middle of chain) → D-Alanine + Two linked disacharide pentapeptide and tetrapeptide murein units (uncrosslinked, middle of chain) in the periplasm. Murein D,D-carboxypeptidase (murein5p5p) (periplasm) (EC 3.4.16.4), encoded by WP_013066902.1 or RCAP_RS06255 [WP_013066988_1] or dacB [WP_013068336_1].
- H2O + Two linked disacharide pentapeptide and tetrapeptide murein units (uncrosslinked, middle of chain) → D-Alanine + Two linked disacharide tetrapeptide murein units (uncrosslinked, middle of chain) in the periplasm. Murein D,D-carboxypeptidase (murein5p4p) (periplasm) (EC 3.4.16.4), encoded by WP_013066902.1 or RCAP_RS06255 [WP_013066988_1] or dacB [WP_013068336_1].
- Undecaprenyl-diphospho-N-acetylmuramoyl-(N-acetylglucosamine)-L-ala-D-glu-meso-2,6-diaminopimeloyl-D-ala-D-ala [cytosol] + Two linked disacharide pentapeptide murein units (uncrosslinked, middle of chain) [periplasm] → H+ [cytosol] + Undecaprenyl diphosphate [cytosol] + Three linked disacharide pentapeptide murein units (uncrosslinked, middle of chain) [periplasm]. Murein polymerizing transglycosylase 2 (three linked units), encoded by mtgA [WP_013065907_1] or RCAP_RS16765 [WP_013069084_1] or pbpC [WP_013069146_1] or (murJ [WP_013066212_1] and pbpC [WP_013069146_1]).
- Three linked disacharide pentapeptide murein units (uncrosslinked, middle of chain) → 2 D-Alanine + Three disacharide linked murein units (pentapeptide crosslinked tetrapeptide (A2pm->D-ala) tetrapeptide corsslinked tetrapeptide (A2pm->D-ala)) (middle of chain) in the periplasm. Murein crosslinking transpeptidase 1A:(A2pm->D-ala) (periplasm), encoded by mrdA [WP_013066544_1] or RCAP_RS16765 [WP_013069084_1].
- H2O + Three disacharide linked murein units (pentapeptide crosslinked tetrapeptide (A2pm->D-ala) tetrapeptide corsslinked tetrapeptide (A2pm->D-ala)) (middle of chain) → D-Alanine + Three disacharide linked murein units (tetrapeptide crosslinked tetrapeptide (A2pm->D-ala) & tetrapeptide corsslinked tetrapeptide (A2pm->D-ala)) (middle of chain) in the periplasm. Murein D,D-carboxypeptidase (murein5px4px4p) (periplasm) (EC 3.4.16.4), encoded by WP_013066902.1 or RCAP_RS06255 [WP_013066988_1] or dacB [WP_013068336_1].